NAD biosynthesis in Stutzerimonas stutzeri A1501

Genome GCF_000013785.1 (Gammaproteobacteria); 8 of 9 orthologous groups present.

- NadB, Aspartate oxidase (COG0029; EC 1.4.3.16): PST_RS06215 (WP_020309061.1, 538 aa)
  L-aspartate + O2 = iminosuccinate + H2O2
- NadA, Quinolinate synthase (COG0379; EC 2.5.1.72): PST_RS14020 (WP_041755606.1, 352 aa)
  iminosuccinate + dihydroxyacetone phosphate = quinolinate + phosphate + 2 H2O + H(+)
- NadC, Nicotinate-nucleotide pyrophosphorylase (COG0157; EC 2.4.2.19): PST_RS18095 (WP_011914655.1, 282 aa)
  nicotinate beta-D-ribonucleotide + CO2 + diphosphate = quinolinate + 5-phospho-alpha-D-ribose 1-diphosphate + 2 H(+)
- PncB, Nicotinate phosphoribosyltransferase (COG1488; EC 6.3.4.21): PST_RS15665 (WP_011914214.1, 399 aa)
  5-phospho-alpha-D-ribose 1-diphosphate + nicotinate + ATP + H2O = nicotinate beta-D-ribonucleotide + ADP + phosphate + diphosphate
- NadD, Nicotinate mononucleotide adenylyltransferase (COG1057; EC 2.7.7.18): PST_RS18840 (WP_013984174.1, 219 aa)
  nicotinate beta-D-ribonucleotide + ATP + H(+) = deamido-NAD(+) + diphosphate
- NadE, NAD+ synthase (COG0171; EC 6.3.1.5): PST_RS09270 (WP_011912982.1, 275 aa)
  deamido-NAD(+) + NH4(+) + ATP = AMP + diphosphate + NAD(+) + H(+)
- PncC, Nicotinamide mononucleotide deamidase (COG1546; EC 3.5.1.42): PST_RS07640 (WP_041755429.1, 165 aa), PST_RS10800 (WP_011913268.1, 168 aa)
  beta-nicotinamide D-ribonucleotide + H2O = nicotinate beta-D-ribonucleotide + NH4(+)
- NadR3, Ribosylnicotinamide kinase (COG3172; EC 2.7.1.22): PST_RS11225 (WP_041755504.1, 174 aa)
  beta-nicotinamide D-riboside + ATP = beta-nicotinamide D-ribonucleotide + ADP + H(+)
Not found in this genome: NadR (COG1056)
